Pathway: Phenylalanine, tyrosine and tryptophan biosynthesis - Brachybacterium sp. SGAir0954
KEGG pathway brr00400
Organism: Brachybacterium sp. SGAir0954 (Prokaryotes > Bacteria > Actinomycetota > Brachybacterium)
Projected from a reference pathway through KEGG orthologs, so not all of it need apply to this organism.
Class: Metabolism > Amino acid metabolism

## Shikimate pathway, phosphoenolpyruvate + erythrose-4P => chorismate (module M00022, partly present)
1. Phosphoenolpyruvate + D-Erythrose 4-phosphate => 2-Dehydro-3-deoxy-D-arabino-heptonate 7-phosphate. Phosphoenolpyruvate + D-Erythrose 4-phosphate + H2O <=> 2-Dehydro-3-deoxy-D-arabino-heptonate 7-phosphate + Orthophosphate (R01826, EC 2.5.1.54). Catalysed by 3-deoxy-7-phosphoheptulonate synthase: C1N80_11790.
2. 2-Dehydro-3-deoxy-D-arabino-heptonate 7-phosphate => 3-Dehydroquinate. 2-Dehydro-3-deoxy-D-arabino-heptonate 7-phosphate <=> 3-Dehydroquinate + Orthophosphate (R03083, EC 4.2.3.4). Catalysed by 3-dehydroquinate synthase: C1N80_11405.
3. 3-Dehydroquinate <=> 3-Dehydroshikimate. 3-Dehydroquinate <=> 3-Dehydroshikimate + H2O (R03084, EC 4.2.1.10). Catalysed by 3-dehydroquinate dehydratase I: aroD (C1N80_11400).
4. 3-Dehydroshikimate <=> Shikimate. Reaction R02413. No gene is listed for this step.
5. Shikimate => Shikimate 3-phosphate. ATP + Shikimate <=> ADP + Shikimate 3-phosphate (R02412, EC 2.7.1.71). Catalysed by shikimate kinase: C1N80_11410.
6. Shikimate 3-phosphate <=> 5-O-(1-Carboxyvinyl)-3-phosphoshikimate. Phosphoenolpyruvate + Shikimate 3-phosphate <=> Orthophosphate + 5-O-(1-Carboxyvinyl)-3-phosphoshikimate (R03460, EC 2.5.1.19). Catalysed by 3-phosphoshikimate 1-carboxyvinyltransferase: aroA (C1N80_09115).
7. 5-O-(1-Carboxyvinyl)-3-phosphoshikimate => Chorismate. 5-O-(1-Carboxyvinyl)-3-phosphoshikimate <=> Chorismate + Orthophosphate (R01714, EC 4.2.3.5). Catalysed by chorismate synthase: C1N80_11415.

## Tryptophan biosynthesis, chorismate => tryptophan (module M00023, partly present)
1. Chorismate => Anthranilate. Chorismate + Ammonia <=> Anthranilate + Pyruvate + H2O (R00985, EC 4.1.3.27). Catalysed by anthranilate synthase component I: C1N80_11505. Alternatively: Chorismate + L-Glutamine <=> Anthranilate + Pyruvate + L-Glutamate (R00986, EC 4.1.3.27). Catalysed by anthranilate synthase component I: C1N80_11505.
2. Anthranilate <=> N-(5-Phospho-D-ribosyl)anthranilate. N-(5-Phospho-D-ribosyl)anthranilate + Diphosphate <=> Anthranilate + 5-Phospho-alpha-D-ribose 1-diphosphate (R01073, EC 2.4.2.18). Catalysed by anthranilate phosphoribosyltransferase: trpD (C1N80_11830).
3. N-(5-Phospho-D-ribosyl)anthranilate <=> 1-(2-Carboxyphenylamino)-1-deoxy-D-ribulose 5-phosphate (R03509, EC 5.3.1.24). Catalysed by phosphoribosyl isomerase A: C1N80_07970.
4. 1-(2-Carboxyphenylamino)-1-deoxy-D-ribulose 5-phosphate <=> Indoleglycerol phosphate. 1-(2-Carboxyphenylamino)-1-deoxy-D-ribulose 5-phosphate <=> Indoleglycerol phosphate + CO2 + H2O (R03508, EC 4.1.1.48). Catalysed by indole-3-glycerol phosphate synthase: C1N80_11485.
5. Indoleglycerol phosphate <=> L-Tryptophan. L-Serine + Indoleglycerol phosphate <=> L-Tryptophan + D-Glyceraldehyde 3-phosphate + H2O (R02722, EC 4.2.1.20). Catalysed by tryptophan synthase alpha chain: C1N80_11475; tryptophan synthase beta chain: trpB (C1N80_11480).

## Phenylalanine biosynthesis, chorismate => phenylpyruvate => phenylalanine (module M00024, partly present)
1. Chorismate <=> Prephenate (R01715, EC 5.4.99.5). Catalysed by chorismate mutase: C1N80_14115.
2. Prephenate => Phenylpyruvate. Prephenate <=> Phenylpyruvate + H2O + CO2 (R01373, EC 4.2.1.51). Catalysed by prephenate dehydratase: C1N80_15390.
3. Phenylpyruvate <=> L-Phenylalanine. L-Phenylalanine + 2-Oxoglutarate <=> Phenylpyruvate + L-Glutamate (R00694, EC 2.6.1.1, 2.6.1.9). Catalysed by aspartate aminotransferase: C1N80_06950; histidinol-phosphate aminotransferase: C1N80_07950, C1N80_05895.

## Tyrosine biosynthesis, chorismate => HPP => tyrosine (module M00025, partly present)
1. Chorismate <=> Prephenate. Reaction R01715 (C1N80_14115), as in step 1 of module M00024.
2. Prephenate <=> 3-(4-Hydroxyphenyl)pyruvate. Prephenate + NAD+ <=> 3-(4-Hydroxyphenyl)pyruvate + CO2 + NADH + H+ (R01728, EC 1.3.1.12). Catalysed by prephenate dehydrogenase: C1N80_11285.
3. 3-(4-Hydroxyphenyl)pyruvate <=> L-Tyrosine. L-Tyrosine + 2-Oxoglutarate <=> 3-(4-Hydroxyphenyl)pyruvate + L-Glutamate (R00734, EC 2.6.1.1, 2.6.1.9). Catalysed by aspartate aminotransferase: C1N80_06950; histidinol-phosphate aminotransferase: C1N80_07950, C1N80_05895.

## Further reactions
  L-Arogenate => L-Phenylalanine. L-Arogenate <=> L-Phenylalanine + H2O + CO2 (R00691, EC 4.2.1.51). Catalysed by prephenate dehydratase: C1N80_15390.
  Indoleglycerol phosphate <=> Indole. Indoleglycerol phosphate <=> Indole + D-Glyceraldehyde 3-phosphate (R02340, EC 4.2.1.20). Catalysed by tryptophan synthase alpha chain: C1N80_11475; tryptophan synthase beta chain: trpB.
  Indole => L-Tryptophan. L-Serine + Indole <=> L-Tryptophan + H2O (R00674, EC 4.2.1.20). Catalysed by tryptophan synthase alpha chain: C1N80_11475; tryptophan synthase beta chain: trpB.
